FMN biosynthesis in Mediterraneibacter catenae

Class: Cofactor biosynthesis. Proteins placed by automatic annotation (unreviewed entries).

Sub-pathway: FMN from riboflavin (ATP route)
Step 1 of 1: riboflavin kinase (EC 2.7.1.26); FAD synthase (EC 2.7.7.2). Genes: FNY66_07235 (A0A5M9HY79)
  riboflavin + ATP = FMN + ADP + H(+) [RHEA:14357]
  FMN + ATP + H(+) = FAD + diphosphate [RHEA:17237]
